# VEGFD
Organism: Gallus gallus

Receptors in cell-cell communication lists:
- FLT4: listed by ConnectomeDB2025; inferred from the human pair; PMID 21148085, 9435229
- ITGA9: listed by ConnectomeDB2025; inferred from the human pair; PMID 15590642
- ITGB1 (Integrin beta-1): listed by ConnectomeDB2025; inferred from the human pair; PMID 15590642
- KDR: listed by ConnectomeDB2025; inferred from the human pair; PMID 9435229
- NRP2: listed by ConnectomeDB2025; inferred from the human pair; PMID 16816121